Pathway: Glycolysis / Gluconeogenesis - Geoalkalibacter halelectricus
KEGG pathway ghc00010
Organism: Geoalkalibacter halelectricus (Prokaryotes > Bacteria > Thermodesulfobacteriota > Geoalkalibacter)
The steps and any description are KEGG's general ones. This genome's genes are matched to them by orthology.
Class: Metabolism > Carbohydrate metabolism

[Glycolysis (Embden-Meyerhof pathway), glucose => pyruvate (module M00001, complete in this genome)]
(1) alpha-D-Glucose => alpha-D-Glucose 6-phosphate. ATP + alpha-D-Glucose <=> ADP + alpha-D-Glucose 6-phosphate (R01786, EC 2.7.1.2). Catalysed by glucokinase: L9S41_12960.
(2) alpha-D-Glucose 6-phosphate <=> D-Fructose 6-phosphate (R13199, EC 5.3.1.9). Catalysed by glucose-6-phosphate isomerase: pgi (L9S41_02085).
(3) D-Fructose 6-phosphate => D-Fructose 1,6-bisphosphate. ATP + D-Fructose 6-phosphate <=> ADP + D-Fructose 1,6-bisphosphate (R00756, EC 2.7.1.11). Catalysed by 6-phosphofructokinase 1: pfkA (L9S41_06410); ATP-dependent phosphofructokinase / diphosphate-dependent phosphofructokinase: L9S41_08470.
(4) D-Fructose 1,6-bisphosphate <=> Glycerone phosphate + D-Glyceraldehyde 3-phosphate (R01068, EC 4.1.2.13). Catalysed by fructose-bisphosphate aldolase, class II: L9S41_00585; fructose-bisphosphate aldolase, class I: L9S41_10880.
(5) Glycerone phosphate <=> D-Glyceraldehyde 3-phosphate. D-Glyceraldehyde 3-phosphate <=> Glycerone phosphate (R01015, EC 5.3.1.1). Catalysed by triosephosphate isomerase (TIM): tpiA (L9S41_04225).
(6) D-Glyceraldehyde 3-phosphate <=> 3-Phospho-D-glyceroyl phosphate. D-Glyceraldehyde 3-phosphate + Orthophosphate + NAD+ <=> 3-Phospho-D-glyceroyl phosphate + NADH + H+ (R01061, EC 1.2.1.12). Catalysed by glyceraldehyde 3-phosphate dehydrogenase (phosphorylating): gap (L9S41_04215), L9S41_14240.
(7) 3-Phospho-D-glyceroyl phosphate <=> 3-Phospho-D-glycerate. ATP + 3-Phospho-D-glycerate <=> ADP + 3-Phospho-D-glyceroyl phosphate (R01512, EC 2.7.2.3). Catalysed by phosphoglycerate kinase: L9S41_04220.
* Alternative to steps 6-7: D-Glyceraldehyde 3-phosphate => 3-Phospho-D-glycerate. D-Glyceraldehyde 3-phosphate + H2O + 2 Oxidized ferredoxin <=> 3-Phospho-D-glycerate + 2 H+ + 2 Reduced ferredoxin (R07159, EC 1.2.7.6). Catalysed by glyceraldehyde-3-phosphate dehydrogenase (ferredoxin): L9S41_05750.
(8) 3-Phospho-D-glycerate <=> 2-Phospho-D-glycerate. 2-Phospho-D-glycerate <=> 3-Phospho-D-glycerate (R01518, EC 5.4.2.12). Catalysed by 2,3-bisphosphoglycerate-independent phosphoglycerate mutase: gpmI (L9S41_01540); 2,3-bisphosphoglycerate-independent phosphoglycerate mutase: L9S41_05720, L9S41_08150.
(9) 2-Phospho-D-glycerate <=> Phosphoenolpyruvate. 2-Phospho-D-glycerate <=> Phosphoenolpyruvate + H2O (R00658, EC 4.2.1.11). Catalysed by enolase 1/2/3: eno (L9S41_10540).
(10) Phosphoenolpyruvate => Pyruvate. ATP + Pyruvate <=> ADP + Phosphoenolpyruvate (R00200, EC 2.7.1.40). Catalysed by pyruvate kinase: pyk (L9S41_10060).

[Gluconeogenesis, oxaloacetate => fructose-6P (module M00003, complete in this genome)]
(1) Oxaloacetate => Phosphoenolpyruvate. GTP + Oxaloacetate <=> GDP + Phosphoenolpyruvate + CO2 (R00431, EC 4.1.1.32). Catalysed by phosphoenolpyruvate carboxykinase (GTP): L9S41_02615. Alternatively: ITP + Oxaloacetate <=> IDP + Phosphoenolpyruvate + CO2 (R00726, EC 4.1.1.32). Catalysed by phosphoenolpyruvate carboxykinase (GTP): L9S41_02615. Alternatively: ATP + Oxaloacetate <=> ADP + Phosphoenolpyruvate + CO2 (R00341, EC 4.1.1.49). Catalysed by phosphoenolpyruvate carboxykinase (ATP): pckA (L9S41_02605).
(2) Phosphoenolpyruvate <=> 2-Phospho-D-glycerate. Reaction R00658 (eno), as in step 9 of module M00001.
(3) 2-Phospho-D-glycerate <=> 3-Phospho-D-glycerate. Reaction R01518 (gpmI, L9S41_05720, L9S41_08150), as in step 8 of module M00001.
(4) 3-Phospho-D-glycerate <=> 3-Phospho-D-glyceroyl phosphate. Reaction R01512 (L9S41_04220), as in step 7 of module M00001.
(5) 3-Phospho-D-glyceroyl phosphate <=> D-Glyceraldehyde 3-phosphate. Reaction R01061 (gap, L9S41_14240), as in step 6 of module M00001.
(6) D-Glyceraldehyde 3-phosphate <=> Glycerone phosphate. Reaction R01015 (tpiA), as in step 5 of module M00001.
(7) Glycerone phosphate + D-Glyceraldehyde 3-phosphate <=> D-Fructose 1,6-bisphosphate. Reaction R01068 (L9S41_00585, L9S41_10880), as in step 4 of module M00001.
(8) D-Fructose 1,6-bisphosphate => D-Fructose 6-phosphate. D-Fructose 1,6-bisphosphate + H2O <=> D-Fructose 6-phosphate + Orthophosphate (R00762, EC 3.1.3.11). Catalysed by fructose-1,6-bisphosphatase II: glpX (L9S41_06155); fructose-1,6-bisphosphatase I: L9S41_07385.

[Pyruvate oxidation, pyruvate => acetyl-CoA (module M00307, complete in this genome)]
(1) Pyruvate + Thiamin diphosphate => 2-(alpha-Hydroxyethyl)thiamine diphosphate. Pyruvate + Thiamin diphosphate <=> 2-(alpha-Hydroxyethyl)thiamine diphosphate + CO2 (R00014, EC 1.2.4.1). Catalysed by pyruvate dehydrogenase E1 component subunit alpha: pdhA (L9S41_05785); pyruvate dehydrogenase E1 component subunit beta: L9S41_05790.
(2) 2-(alpha-Hydroxyethyl)thiamine diphosphate + Enzyme N6-(lipoyl)lysine <=> [Dihydrolipoyllysine-residue acetyltransferase] S-acetyldihydrolipoyllysine + Thiamin diphosphate (R03270, EC 1.2.4.1). Catalysed by pyruvate dehydrogenase E1 component subunit alpha: pdhA; pyruvate dehydrogenase E1 component subunit beta: L9S41_05790.
(3) [Dihydrolipoyllysine-residue acetyltransferase] S-acetyldihydrolipoyllysine <=> Acetyl-CoA + Enzyme N6-(dihydrolipoyl)lysine. Acetyl-CoA + Enzyme N6-(dihydrolipoyl)lysine <=> CoA + [Dihydrolipoyllysine-residue acetyltransferase] S-acetyldihydrolipoyllysine (R02569, EC 2.3.1.12). Catalysed by pyruvate dehydrogenase E2 component (dihydrolipoyllysine-residue acetyltransferase): L9S41_05795.
* Alternative to steps 1-3: Pyruvate => Acetyl-CoA. Pyruvate + CoA + NAD+ <=> Acetyl-CoA + CO2 + NADH + H+ (R00209, EC 1.2.1.104). Catalysed by pyruvate dehydrogenase E1 component subunit alpha: pdhA; pyruvate dehydrogenase E1 component subunit beta: L9S41_05790; dihydrolipoyl dehydrogenase: L9S41_03600, lpdA (L9S41_15230); pyruvate dehydrogenase E2 component (dihydrolipoyllysine-residue acetyltransferase): L9S41_05795. Alternatively: 2 Reduced ferredoxin + Acetyl-CoA + CO2 + 2 H+ <=> 2 Oxidized ferredoxin + Pyruvate + CoA (R01196, EC 1.2.7.1, 1.2.7.11). Catalysed by 2-oxoglutarate/2-oxoacid ferredoxin oxidoreductase subunit alpha: L9S41_08160, L9S41_15735; 2-oxoglutarate/2-oxoacid ferredoxin oxidoreductase subunit beta: L9S41_08165, L9S41_15740; pyruvate-ferredoxin/flavodoxin oxidoreductase: nifJ (L9S41_11485). Alternatively: Pyruvate + CoA + Oxidized flavodoxin <=> Acetyl-CoA + CO2 + Reduced flavodoxin (R10866, EC 1.2.8.1). Catalysed by pyruvate-ferredoxin/flavodoxin oxidoreductase: nifJ.
(4) Enzyme N6-(dihydrolipoyl)lysine <=> Enzyme N6-(lipoyl)lysine. Enzyme N6-(dihydrolipoyl)lysine + NAD+ <=> Enzyme N6-(lipoyl)lysine + NADH + H+ (R07618, EC 1.8.1.4). Catalysed by dihydrolipoyl dehydrogenase: L9S41_03600, lpdA.

[Further reactions]
* beta-D-Glucose => beta-D-Glucose 6-phosphate. ATP + beta-D-Glucose <=> ADP + beta-D-Glucose 6-phosphate (R01600, EC 2.7.1.2). Catalysed by glucokinase: L9S41_12960.
* alpha-D-Glucose 6-phosphate <=> beta-D-Glucose 6-phosphate (R02739, EC 5.3.1.9). Catalysed by glucose-6-phosphate isomerase: pgi.
* alpha-D-Glucose 6-phosphate <=> beta-D-Fructose 6-phosphate (R02740, EC 5.3.1.9). Catalysed by glucose-6-phosphate isomerase: pgi.
* D-Fructose 6-phosphate <=> D-Fructose 1,6-bisphosphate. Diphosphate + D-Fructose 6-phosphate <=> Orthophosphate + D-Fructose 1,6-bisphosphate (R00764, EC 2.7.1.90). Catalysed by ATP-dependent phosphofructokinase / diphosphate-dependent phosphofructokinase: L9S41_08470.
* D-Glyceraldehyde 3-phosphate => 3-Phospho-D-glycerate. D-Glyceraldehyde 3-phosphate + NADP+ + H2O <=> 3-Phospho-D-glycerate + NADPH + H+ (R01058, EC 1.2.1.9). Catalysed by glyceraldehyde-3-phosphate dehydrogenase (NADP+): L9S41_09420.
* Pyruvate <=> Phosphoenolpyruvate. ATP + Pyruvate + H2O <=> AMP + Phosphoenolpyruvate + Orthophosphate (R00199, EC 2.7.9.2). Catalysed by pyruvate, water dikinase: ppsA (L9S41_07945).
* Pyruvate <=> Phosphoenolpyruvate. ATP + Pyruvate + Orthophosphate <=> AMP + Phosphoenolpyruvate + Diphosphate (R00206, EC 2.7.9.1). Catalysed by pyruvate, orthophosphate dikinase: ppdK (L9S41_00630).
* Ethanol <=> Acetaldehyde. Ethanol + NAD+ <=> Acetaldehyde + NADH + H+ (R00754, EC 1.1.1.1). Catalysed by alcohol dehydrogenase: L9S41_14735.

[Modules complete in this genome]
* Glycolysis, core module involving three-carbon compounds (M00002)
* Gluconeogenesis, oxaloacetate => fructose-6P (M00003)
* Glycolysis (Embden-Meyerhof pathway), glucose => pyruvate (M00001)
* Pyruvate oxidation, pyruvate => acetyl-CoA (M00307)
